A KEGG organism pathway
Organism: Chryseobacterium lactis (Prokaryotes > Bacteria > Bacteroidota > Chryseobacterium)
Derived from the reference map by orthology, which does not show that the pathway is active here.

[Reactions]
alpha-D-Ribose 1,2-cyclic phosphate 5-phosphate => D-Ribose 1,5-bisphosphate. alpha-D-Ribose 1,2-cyclic phosphate 5-phosphate + H2O <=> D-Ribose 1,5-bisphosphate (R10205, EC 3.1.4.55). Catalysed by phosphoribosyl 1,2-cyclic phosphate phosphodiesterase: EG342_13070.
N-Monomethyl-2-aminoethylphosphonate => Phosphonoacetaldehyde. N-Monomethyl-2-aminoethylphosphonate + Oxygen + H2O <=> Phosphonoacetaldehyde + Methylamine + Hydrogen peroxide (R13384, EC 1.5.3.27). Catalysed by 2-(methylaminoethyl)phosphonate oxidase: EG342_05055.
2-Aminoethylphosphonate => Phosphonoacetaldehyde. 2-Aminoethylphosphonate + Oxygen + H2O <=> Phosphonoacetaldehyde + Ammonia + Hydrogen peroxide (R13389, EC 1.5.3.27). Catalysed by 2-(methylaminoethyl)phosphonate oxidase: EG342_05055.

The pathway described above: Phosphonate and phosphinate metabolism - Chryseobacterium lactis
KEGG pathway clac00440
Class: Metabolism > Metabolism of other amino acids
